A KEGG organism pathway
Organism: Metabacillus sp. B2-18 (Prokaryotes > Bacteria > Bacilli > Metabacillus)
Projected from a reference pathway through KEGG orthologs, so not all of it need apply to this organism.

Reactions:
* Chloroacetic acid => Glycolate. Chloroacetic acid + H2O <=> Glycolate + Hydrochloric acid (R05287, EC 3.8.1.2). Catalysed by 2-haloacid dehalogenase: LPC09_08105.
* 4-Chlorocatechol => 5-Chloro-2-hydroxymuconic semialdehyde. 4-Chlorocatechol + Oxygen <=> 5-Chloro-2-hydroxymuconic semialdehyde (R05406, EC 1.13.11.2). Catalysed by catechol 2,3-dioxygenase: LPC09_10640.

This pathway is Chlorocyclohexane and chlorobenzene degradation - Metabacillus sp. B2-18.
KEGG pathway mebz00361
Class: Metabolism > Xenobiotics biodegradation and metabolism
